L-phenylalanine biosynthesis in Saccharibacillus brassicae

Class: Amino-acid biosynthesis. Proteins placed by automatic annotation (unreviewed entries).

Sub-pathway: phenylpyruvate from prephenate
Step 1 of 1: prephenate dehydratase (EC 4.2.1.51). Genes: pheA (FFV09_03935, A0A4Y6UR32)
  prephenate + H(+) = 3-phenylpyruvate + CO2 + H2O [RHEA:21648]
